MapMan bin: Photosynthesis > photophosphorylation > photosystem II > photosynthetic acclimation > non-photochemical quenching (NPQ) > qE/qZ-type quenching > xanthophyll cycle > zeaxanthin epoxidase (ZEP)
Species: Fragaria vesca
Database: MapMan bin assignment (PLAZA 5.0)
Identifier: 1.1.1.5.3.1.2.2
Parent bin: Photosynthesis > photophosphorylation > photosystem II > photosynthetic acclimation > non-photochemical quenching (NPQ) > qE/qZ-type quenching > xanthophyll cycle

Genes assigned to this bin (1):
- FvH4_1g16080
